Organism: Heterocephalus glaber
Source: Rat Genome Database Pathway Ontology annotations
Evidence codes: ISO sequence orthology

Genes annotated directly (1):
- Ar (androgen receptor): ISO PMID:12372281

Pathway: Kennedy's disease pathway
An inherited neurodegenerative disease caused by an expanded polyglutamine (polyQ) tract. Various pathways are disrupted and contribute to the manifestation of the condition.
Identifier: PW:0000172
Synonyms: Kennedy disease pathway; spinal bulbar muscular atrophy pathway; spinobulbar muscular atrophy disease pathway; spinobulbar muscular atrophy pathway; X-Linked Bulbo-Spinal Atrophy pathway; X-linked Spinal and Bulbar Muscular Atrophy pathway
Parent terms: is a polyglutamine repeat pathway
